Organism: Solanum lycopersicum
Source: MapMan bin assignment (PLAZA 5.0)

Genes assigned to this bin (25):
LOC100316887 LOC101243926 LOC101244336 LOC101244851 LOC101245319 LOC101249360 LOC101249811 LOC101250310 LOC101251973 LOC101252663 LOC101255124 LOC101255460 LOC101256674 LOC101256774 LOC101258053 LOC101259147 LOC101259432 LOC101260859 LOC101262514 LOC101265159 Solyc01g096200.4 Solyc02g085140.4 Solyc02g087200.2 Solyc03g034020.4 Solyc05g015070.4

MapMan bin: Protein homeostasis > ubiquitin-proteasome system > ubiquitin-fold protein conjugation > ubiquitin conjugation (ubiquitylation) > ubiquitin-ligase E3 activities > U-Box E3 ligase activities > group-II ligase
Identifier: 19.2.2.1.4.2.1
Parent bin: Protein homeostasis > ubiquitin-proteasome system > ubiquitin-fold protein conjugation > ubiquitin conjugation (ubiquitylation) > ubiquitin-ligase E3 activities > U-Box E3 ligase activities
